Organism: Helianthus annuus
Source: MapMan bin assignment (PLAZA 5.0)

Genes assigned to this bin (2):
- HanXRQChr16g0501521
- HanXRQChr09g0269001

MapMan bin: Protein homeostasis > ubiquitin-proteasome system > 26S proteasome > 20S core particle > alpha-type components > component alpha type-6
Identifier: 19.2.5.1.1.6
Parent bin: Protein homeostasis > ubiquitin-proteasome system > 26S proteasome > 20S core particle > alpha-type components
